UDP-N-acetyl-alpha-D-glucosamine biosynthesis in Yimella lutea

Class: Nucleotide-sugar biosynthesis. Proteins placed by automatic annotation (unreviewed entries).

Sub-pathway: UDP-N-acetyl-alpha-D-glucosamine from N-acetyl-alpha-D-glucosamine 1-phosphate
Step 1 of 1: UDP-N-acetylglucosamine diphosphorylase (EC 2.7.7.23); glucosamine-1-phosphate N-acetyltransferase (EC 2.3.1.157). Genes: glmU (FB459_3296, A0A542EK61)
  N-acetyl-alpha-D-glucosamine 1-phosphate + UTP + H(+) = UDP-N-acetyl-alpha-D-glucosamine + diphosphate [RHEA:13509]
  alpha-D-glucosamine 1-phosphate + acetyl-CoA = N-acetyl-alpha-D-glucosamine 1-phosphate + CoA + H(+) [RHEA:13725]
